Organism: Mycobacterium florentinum. Proteins placed by automatic annotation (unreviewed entries).

Sub-pathway: CoA from (R)-pantothenate
Step 1 of 5: pantothenate kinase (EC 2.7.1.33). Genes: coaX (AWC05_26235, A0A1X1U2N0), coaA (AWC05_16275, A0A1X1UEX8)
  (R)-pantothenate + ATP = (R)-4'-phosphopantothenate + ADP + H(+) [RHEA:16373]
Step 3 of 5: phosphopantothenoylcysteine decarboxylase (EC 4.1.1.36); phosphopantothenate--cysteine ligase (CTP) (EC 6.3.2.5). Genes: coaBC (AWC05_20150, A0A1X1U9C9)
  N-[(R)-4-phosphopantothenoyl]-L-cysteine + H(+) = (R)-4'-phosphopantetheine + CO2 [RHEA:16793]
  (R)-4'-phosphopantothenate + L-cysteine + CTP = N-[(R)-4-phosphopantothenoyl]-L-cysteine + CMP + diphosphate + H(+) [RHEA:19397]
Step 4 of 5: pantetheine-phosphate adenylyltransferase (EC 2.7.7.3). Genes: coaD (AWC05_06070, A0A1X1TU61)
  (R)-4'-phosphopantetheine + ATP + H(+) = 3'-dephospho-CoA + diphosphate [RHEA:19801]
Step 5 of 5: dephospho-CoA kinase (EC 2.7.1.24). Genes: coaE (AWC05_03815, A0A1X1TWN6)
  3'-dephospho-CoA + ATP = ADP + CoA + H(+) [RHEA:18245]

Pathway: coenzyme A biosynthesis (cofactor biosynthesis) in Mycobacterium florentinum.
